EMBL GEMs Nitriliruptor alkaliphilus DSM 45188: Lysine metabolism
Organism: Nitriliruptor alkaliphilus DSM 45188
6 reactions and 8 genes.
The model file names no subsystems; reactions are grouped by the subsystem or pathway that their identifiers have in BiGG, VMH, KEGG or MetaCyc, so a group may be only a fragment of its pathway.

- L-Lysine + O2 -> CO2 + H+ + H2O + 5-Aminopentanamide in the cytosol. Lysine oxygenase (EC 1.13.12.2), encoded by WP_052666099.1.
- H2O + 5-Aminopentanamide -> 5-Aminopentanoate + Ammonia in the cytosol. APENTAMAH (EC 3.5.1.30), encoded by WP_052669956.1.
- 2-Oxoglutarate + 5-Aminopentanoate <-> L-Glutamate + 5-Oxopentanoate in the cytosol. 5-aminopentanoate:2-oxoglutarate aminotransferase (EC 2.6.1.48), encoded by WP_052665669.1.
- H2O + NAD+ + 5-Oxopentanoate -> 2 H+ + NADH + Glutarate in the cytosol. Glutarate-semialdehyde:NAD+ oxidoreductase (EC 1.2.1.20), encoded by WP_052669110.1 or WP_052669876.1 or WP_083442308.1.
- ATP + CoA + Glutarate -> ADP + Phosphate + Glutaryl-CoA in the cytosol. Glutaryl-CoA synthetase (EC 6.2.1.6), encoded by WP_052664261.1.
- FAD + H+ + Glutaryl-CoA -> Crotonoyl-CoA + CO2 + FADH2 in the cytosol. Glutaryl-CoA dehydrogenase (citosol) (EC 1.3.99.7), encoded by WP_052668625.1.

Genes: WP_052669956.1, WP_052665669.1, WP_052664261.1, WP_052668625.1, WP_052666099.1, WP_052669110.1, WP_052669876.1, WP_083442308.1